Organism: Actinidia chinensis
Source: MapMan bin assignment (PLAZA 5.0)

Genes assigned to this bin (4):
Actinidia30522, Actinidia05092, Actinidia09715, Actinidia35346

MapMan bin: Cellular respiration > tricarboxylic acid cycle > aconitase
Identifier: 2.3.2
Parent bin: Cellular respiration > tricarboxylic acid cycle
